AGORA2 Peptoniphilus timonensis JC401: Citric acid cycle
Organism: Peptoniphilus timonensis JC401
5 reactions and 4 genes.
Reactions are grouped by the subsystem they have in other AGORA2 strains.

- Citrate => Acetate + Oxaloacetate in the cytoplasm. Citrate Lyase (EC 4.1.3.6), encoded by g.24182.CDS.1798 or g.24182.CDS.1242.
- ITP(3-) + Oxaloacetate => CO2 + IDP(3-) + Phosphoenolpyruvate in the cytoplasm. ITP oxaloacetate carboxy lyase adding ITP phosphoenolpyruvate forming, irreversible, encoded by g.24182.CDS.105 or g.24182.CDS.225.
- FADH2 + Ubiquinone-8 <=> FAD + Ubiquinol-8 in the cytoplasm. succinate dehyrdogenase (EC 1.3.99.1), no gene assigned.
- Fumarate + Ubiquinol-8 => Ubiquinone-8 + Succinate in the cytoplasm. fumarate reductase (EC 1.3.99.1), no gene assigned.
- FAD + Succinate <=> FADH2 + Fumarate in the cytoplasm. succinate dehydrogenase (EC 1.3.5.2), no gene assigned.

Genes: g.24182.CDS.1798, g.24182.CDS.1242, g.24182.CDS.105, g.24182.CDS.225